Moritella sp. 28
================

Carbohydrate-active enzymes of this genome, by CAZy family (locus or protein name [GenBank protein]).
Taxonomy ID: 2746232
Lineage: cellular organisms; Bacteria; Pseudomonadati; Pseudomonadota; Gammaproteobacteria; Alteromonadales; Moritellaceae; Moritella; unclassified Moritella
Glycoside Hydrolases (GH) in 32 proteins; GlycosylTransferases (GT) in 43 proteins; Polysaccharide Lyases (PL) in 3 proteins; Carbohydrate Esterases (CE) in 3 proteins; Auxiliary Activitys (AA) in 1 proteins; Carbohydrate-Binding Modules (CBM) in 14 proteins

GH1 (1): HWV02_08330 [QUM84511.1]
GH2 (1): HWV02_17205 (EbgA) [QUM86123.1]
GH3 (1): HWV02_06760 (NagZ) [QUM84239.1]
GH4 (1): HWV02_06915 [QUM84263.1]
GH13 (3): HWV02_14075 [QUM85556.1]; HWV02_09170 [QUM84660.1]; HWV02_12405 [QUM85243.1]
GH18 (1): HWV02_07145 [QUM84305.1]
GH18+CBM5 (1): HWV02_20760 [QUM86762.1]
GH19 (1): HWV02_11510 [QUM85080.1]
GH20 (1): HWV02_11450 [QUM85070.1]
GH23 (5): HWV02_08245 [QUM84496.1]; HWV02_01650 [QUM83323.1]; HWV02_16050 [QUM85919.1]; HWV02_16285 [QUM85957.1]; HWV02_18530 (MltF) [QUM87293.1]
GH23+CBM50+CBM50+CBM50 (1): HWV02_19170 [QUM86479.1]
GH24 (1): HWV02_06305 [QUM84170.1]
GH63 (1): HWV02_14105 (YgjK) [QUM85562.1]
GH73 (1): HWV02_04645 (FlgJ) [QUM83867.1]
GH77 (1): HWV02_05825 (MalQ) [QUM84079.1]
GH103 (2): HWV02_19545 (MltB) [QUM86545.1]; HWV02_11310 [QUM85043.1]
GH168 (1): HWV02_13720 [QUM85487.1]
GHnc (4): HWV02_19815 [QUM86595.1]; HWV02_00235 [QUM83077.1]; HWV02_19550 [QUM86546.1]; HWV02_12040 (MltG) [QUM85175.1]
GT1 (3): HWV02_15850 [QUM85883.1]; HWV02_15855 [QUM85884.1]; HWV02_09050 [QUM84641.1]
GT2 (10): HWV02_09055 [QUM84642.1]; HWV02_03170 [QUM83589.1]; HWV02_03040 [QUM83563.1]; HWV02_10985 [QUM84983.1]; HWV02_16120 [QUM85931.1]; HWV02_15200 [QUM85764.1]; HWV02_09075 [QUM87168.1]; HWV02_03165 [QUM83588.1]; HWV02_10955 [QUM84977.1]; HWV02_03035 [QUM83562.1]
GT4 (12): HWV02_21820 [QUM86926.1]; HWV02_15845 [QUM85882.1]; HWV02_09045 [QUM84640.1]; HWV02_12900 [QUM85337.1]; HWV02_15840 [QUM85881.1]; HWV02_15290 [QUM85779.1]; HWV02_21670 [QUM86899.1]; HWV02_12935 [QUM85344.1]; HWV02_12905 [QUM85338.1]; HWV02_16125 [QUM85932.1]; HWV02_10980 [QUM84982.1]; HWV02_03185 [QUM83592.1]
GT5 (1): HWV02_10390 [QUM84876.1]
GT9 (1): HWV02_21840 [QUM87323.1]
GT25 (1): HWV02_21815 [QUM86925.1]
GT26 (1): HWV02_12955 [QUM85348.1]
GT28 (1): HWV02_01265 (MurG) [QUM83258.1]
GT30 (1): HWV02_21825 (WaaA) [QUM86927.1]
GT35 (2): HWV02_10400 [QUM84878.1]; HWV02_05820 [QUM84078.1]
GT51 (3): HWV02_01485 [QUM83299.1]; HWV02_04125 (MrcB) [QUM83767.1]; HWV02_14380 (MrcB) [QUM85613.1]
GT81 (1): HWV02_09175 [QUM84661.1]
GT119 (2): HWV02_19540 (RodA) [QUM86544.1]; HWV02_01260 (FtsW) [QUM83257.1]
GT121 (2): HWV02_03290 [QUM83610.1]; HWV02_15420 [QUM85803.1]
GTnc (2): HWV02_10965 [QUM84979.1]; HWV02_03345 (PseG) [QUM83620.1]
PL12 (1): HWV02_12965 [QUM85350.1]
PL14 (1): HWV02_11755 [QUM85124.1]
PLnc (1): HWV02_11060 [QUM84995.1]
CE4 (1): HWV02_16070 (PuuE) [QUM87260.1]
CE9 (1): HWV02_17025 (NagA) [QUM86090.1]
CE11 (1): HWV02_01295 (LpxC) [QUM83263.1]
AA10+CBM5 (1): HWV02_17690 [QUM86210.1]
CBM12 (1): HWV02_05900 [QUM84093.1]
CBM41+CBM48+GH13 (1): HWV02_14110 (PulA) [QUM85563.1]
CBM48+GH13 (3): HWV02_05720 (GlgX) [QUM84059.1]; HWV02_10405 (GlgB) [QUM84879.1]; HWV02_05830 (GlgB) [QUM84080.1]
CBM50 (4): HWV02_20505 [QUM86721.1]; HWV02_20255 [QUM87312.1]; HWV02_04105 [QUM83763.1]; HWV02_00465 [QUM83117.1]
CBM73 (1): HWV02_01020 [QUM83214.1]